Purine salvage in Persicimonas caeni YN101

Genome GCF_007993775.1 (Myxococcota); 3 of 5 orthologous groups present.

- XapA, Purine nucleoside phosphorylase (COG0005; EC 2.4.2.1): FRD00_RS04715 (WP_141196559.1, 298 aa), FRD00_RS07980 (WP_141197165.1, 274 aa)
- Apt, Adenine/guanine phosphoribosyltransferases (COG0503; EC 2.4.2.7): FRD00_RS01600 (WP_141195976.1, 170 aa), FRD00_RS26330 (WP_141200576.1, 175 aa)
- HptA, Hypoxanthine-guanine phosphoribosyltransferase (COG0634; EC 2.4.2.8): FRD00_RS28835 (WP_246099115.1, 159 aa)
Not found in this genome: DeoD (COG0813), Hpt1 (COG2236)
